L-lysine degradation via saccharopine pathway in Leeia aquatica

Class: Amino-acid degradation. Proteins placed by automatic annotation (unreviewed entries).

Sub-pathway: glutaryl-CoA from L-lysine
Step 6 of 6: dihydrolipoyllysine-residue succinyltransferase (EC 2.3.1.61). Genes: odhB (HF682_10885, A0A847S9P8)
  N(6)-[(R)-dihydrolipoyl]-L-lysyl-[protein] + succinyl-CoA = N(6)-[(R)-S(8)-succinyldihydrolipoyl]-L-lysyl-[protein] + CoA [RHEA:15213]
